Streptomycin biosynthesis in Enterococcus timonensis
Subsystem of 1852364.3 (emmamglass/ProbioticsAndWomensHealth), a genome-scale metabolic model of Enterococcus timonensis. It holds 7 reactions and 16 genes.
The model file names no subsystems; reactions are grouped by the subsystem or pathway that their identifiers have in BiGG, VMH, KEGG or MetaCyc, so a group may be only a fragment of its pathway.
The model names genes by KEGG entries, such as eat:EAT1b_2794. These are probably homologs, not this organism's own genes.

- Inositol 3-phosphate + H2O -> Phosphate + L-Inositol in the cytosol. Myo-Inositol-1(Or 4)-Monophosphatase (EC 3.1.3.25), encoded by eat:EAT1b_2794 or mpx:MPD5_0693.
- NAD + L-Inositol <-> 2-Inosose + NADH + H+ in the cytosol. myo-Inositol:NAD+ 2-oxidoreductase (EC 1.1.1.18), encoded by kqi:F1D05_28110 or rhg:EXZ61_05065 or muh:HYN43_022425.
- Glucose-1-phosphate + TTP <-> PPi + dTDPglucose in the cytosol. Dttp:Alpha-D-Glucose-1-Phosphate Thymidylyltransferase (EC 2.7.7.24), encoded by cdj:BFC22_03490.
- dTDPglucose -> dTDP-4-oxo-6-deoxy-D-glucose + H2O in the cytosol. Dtdp-Glucose 4,6-Dehydratase (EC 4.2.1.46), encoded by egv:EGCR1_08145.
- dTDP-4-oxo-6-deoxy-D-glucose <-> dTDP-4-oxo-L-rhamnose in the cytosol. dTDP-4-dehydro-6-deoxy-D-glucose 3,5-epimerase (EC 5.1.3.13), encoded by paci:A4V11_09680.
- dTDP-4-oxo-L-rhamnose + NADPH + H+ <-> dTDP-rhamnose + NADP in the cytosol. Dtdp-4-Dehydrorhamnose Reductase (EC 1.1.1.133), encoded by eth:CK496_08515.
- ATP + D-Glucose <-> ADP + H+ + D-glucose-6-phosphate in the cytosol. Hexokinase (EC 2.7.1.1, 2.7.1.2), encoded by ljo:LJ_0195 or pkt:AT984_10380 or rix:RO1_11970 or vcp:H9L18_06765 or myl:C3E77_01360 or lga:LGAS_0197 or vil:CFK37_10350.

Genes: eat:EAT1b_2794, mpx:MPD5_0693, kqi:F1D05_28110, rhg:EXZ61_05065, muh:HYN43_022425, cdj:BFC22_03490, ljo:LJ_0195, pkt:AT984_10380, rix:RO1_11970, vcp:H9L18_06765, myl:C3E77_01360, lga:LGAS_0197, vil:CFK37_10350, eth:CK496_08515, egv:EGCR1_08145, paci:A4V11_09680